EMBL GEMs Streptomyces hokutonensis R1 NS 10: Glyoxylate and dicarboxylate metabolism
Organism: Streptomyces hokutonensis R1 NS 10
3 reactions and 5 genes.
The model file names no subsystems; reactions are grouped by the subsystem or pathway that their identifiers have in BiGG, VMH, KEGG or MetaCyc, so a group may be only a fragment of its pathway.

reaction | equation | compartment | EC | gene rule | PMID
GLYCTO1: Glycolate oxidase | Glycolate + O2 → Glyoxylate + Hydrogen peroxide | cytosol | 1.1.3.15 | WP_019065935.1 | -
GLXO1: Glyoxylate oxidase | Glyoxylate + H2O + NAD+ → 2 H+ + NADH + Oxalate | cytosol | - | WP_019066941.1 or WP_019069318.1 or WP_019070235.1 | -
GLYO1: Glycine oxidase | Glycine + H2O + O2 → Glyoxylate + Hydrogen peroxide + Ammonium | cytosol | 1.4.3.19, 1.4.3.3 | WP_019073010.1 | -